Organism: Trifolium pratense
Source: PlantRegMap
Method: promoter scan with the factor's binding motif, no further support

Genes with the motif in their promoter (776):
Tp57577_TGAC_v2_gene39284, Tp57577_TGAC_v2_gene4551, Tp57577_TGAC_v2_gene38696, Tp57577_TGAC_v2_gene30257, Tp57577_TGAC_v2_gene34302, Tp57577_TGAC_v2_gene27386, Tp57577_TGAC_v2_gene8438, Tp57577_TGAC_v2_gene2839, Tp57577_TGAC_v2_gene10652, Tp57577_TGAC_v2_gene20837, Tp57577_TGAC_v2_gene7582, Tp57577_TGAC_v2_gene21038, Tp57577_TGAC_v2_gene38913, Tp57577_TGAC_v2_gene3469, Tp57577_TGAC_v2_gene21827, Tp57577_TGAC_v2_gene10217, Tp57577_TGAC_v2_gene2100, Tp57577_TGAC_v2_gene17665, Tp57577_TGAC_v2_gene33295, Tp57577_TGAC_v2_gene31635, Tp57577_TGAC_v2_gene19918, Tp57577_TGAC_v2_gene17519, Tp57577_TGAC_v2_gene2004, Tp57577_TGAC_v2_gene14080, Tp57577_TGAC_v2_gene22711,
Tp57577_TGAC_v2_gene33642, Tp57577_TGAC_v2_gene37214, Tp57577_TGAC_v2_gene7289, Tp57577_TGAC_v2_gene8884, Tp57577_TGAC_v2_gene40341, Tp57577_TGAC_v2_gene37259, Tp57577_TGAC_v2_gene3229, Tp57577_TGAC_v2_gene32908, Tp57577_TGAC_v2_gene15064, Tp57577_TGAC_v2_gene36828, Tp57577_TGAC_v2_gene1503, Tp57577_TGAC_v2_gene4287, Tp57577_TGAC_v2_gene30210, Tp57577_TGAC_v2_gene23672, Tp57577_TGAC_v2_gene11640, Tp57577_TGAC_v2_gene20881, Tp57577_TGAC_v2_gene38387, Tp57577_TGAC_v2_gene21068, Tp57577_TGAC_v2_gene29364, Tp57577_TGAC_v2_gene948, Tp57577_TGAC_v2_gene24468, Tp57577_TGAC_v2_gene24188, Tp57577_TGAC_v2_gene12837, Tp57577_TGAC_v2_gene29790, Tp57577_TGAC_v2_gene13620,
Tp57577_TGAC_v2_gene28712, Tp57577_TGAC_v2_gene31577, Tp57577_TGAC_v2_gene18120, Tp57577_TGAC_v2_gene18337, Tp57577_TGAC_v2_gene30715, Tp57577_TGAC_v2_gene11249, Tp57577_TGAC_v2_gene335, Tp57577_TGAC_v2_gene17968, Tp57577_TGAC_v2_gene17308, Tp57577_TGAC_v2_gene11130, Tp57577_TGAC_v2_gene33458, Tp57577_TGAC_v2_gene18077, Tp57577_TGAC_v2_gene12337, Tp57577_TGAC_v2_gene14828, Tp57577_TGAC_v2_gene24161, Tp57577_TGAC_v2_gene13303, Tp57577_TGAC_v2_gene26187, Tp57577_TGAC_v2_gene7060, Tp57577_TGAC_v2_gene34029, Tp57577_TGAC_v2_gene15359, Tp57577_TGAC_v2_gene27543, Tp57577_TGAC_v2_gene30686, Tp57577_TGAC_v2_gene12230, Tp57577_TGAC_v2_gene37440, Tp57577_TGAC_v2_gene33878,
Tp57577_TGAC_v2_gene5151, Tp57577_TGAC_v2_gene32198, Tp57577_TGAC_v2_gene36868, Tp57577_TGAC_v2_gene1771, Tp57577_TGAC_v2_gene27241, Tp57577_TGAC_v2_gene21118, Tp57577_TGAC_v2_gene3704, Tp57577_TGAC_v2_gene6174, Tp57577_TGAC_v2_gene11153, Tp57577_TGAC_v2_gene11420, Tp57577_TGAC_v2_gene2881, Tp57577_TGAC_v2_gene25482, Tp57577_TGAC_v2_gene1625, Tp57577_TGAC_v2_gene2009, Tp57577_TGAC_v2_gene36872, Tp57577_TGAC_v2_gene10325, Tp57577_TGAC_v2_gene17083, Tp57577_TGAC_v2_gene33577, Tp57577_TGAC_v2_gene12912, Tp57577_TGAC_v2_gene40309, Tp57577_TGAC_v2_gene4549, Tp57577_TGAC_v2_gene16047, Tp57577_TGAC_v2_gene34928, Tp57577_TGAC_v2_gene9889, Tp57577_TGAC_v2_gene9987,
Tp57577_TGAC_v2_gene19622, Tp57577_TGAC_v2_gene33553, Tp57577_TGAC_v2_gene23901, Tp57577_TGAC_v2_gene387, Tp57577_TGAC_v2_gene996, Tp57577_TGAC_v2_gene9331, Tp57577_TGAC_v2_gene19425, Tp57577_TGAC_v2_gene31470, Tp57577_TGAC_v2_gene38646, Tp57577_TGAC_v2_gene53, Tp57577_TGAC_v2_gene29933, Tp57577_TGAC_v2_gene27635, Tp57577_TGAC_v2_gene18426, Tp57577_TGAC_v2_gene34702, Tp57577_TGAC_v2_gene17802, Tp57577_TGAC_v2_gene26403, Tp57577_TGAC_v2_gene39159, Tp57577_TGAC_v2_gene16658, Tp57577_TGAC_v2_gene34195, Tp57577_TGAC_v2_gene6271, Tp57577_TGAC_v2_gene8923, Tp57577_TGAC_v2_gene13734, Tp57577_TGAC_v2_gene39516, Tp57577_TGAC_v2_gene39047, Tp57577_TGAC_v2_gene26022,
Tp57577_TGAC_v2_gene12820, Tp57577_TGAC_v2_gene39486, Tp57577_TGAC_v2_gene11427, Tp57577_TGAC_v2_gene21008, Tp57577_TGAC_v2_gene9859, Tp57577_TGAC_v2_gene14079, Tp57577_TGAC_v2_gene110, Tp57577_TGAC_v2_gene8637, Tp57577_TGAC_v2_gene36361, Tp57577_TGAC_v2_gene34434, Tp57577_TGAC_v2_gene36051, Tp57577_TGAC_v2_gene15775, Tp57577_TGAC_v2_gene31454, Tp57577_TGAC_v2_gene39076, Tp57577_TGAC_v2_gene37717, Tp57577_TGAC_v2_gene32282, Tp57577_TGAC_v2_gene422, Tp57577_TGAC_v2_gene15230, Tp57577_TGAC_v2_gene20854, Tp57577_TGAC_v2_gene9919, Tp57577_TGAC_v2_gene33325, Tp57577_TGAC_v2_gene36637, Tp57577_TGAC_v2_gene15203, Tp57577_TGAC_v2_gene32716, Tp57577_TGAC_v2_gene39267,
Tp57577_TGAC_v2_gene19768, Tp57577_TGAC_v2_gene32598, Tp57577_TGAC_v2_gene28582, Tp57577_TGAC_v2_gene20703, Tp57577_TGAC_v2_gene38185, Tp57577_TGAC_v2_gene17179, Tp57577_TGAC_v2_gene4194, Tp57577_TGAC_v2_gene19782, Tp57577_TGAC_v2_gene18803, Tp57577_TGAC_v2_gene21165, Tp57577_TGAC_v2_gene14189, Tp57577_TGAC_v2_gene8181, Tp57577_TGAC_v2_gene27417, Tp57577_TGAC_v2_gene20850, Tp57577_TGAC_v2_gene28643, Tp57577_TGAC_v2_gene7547, Tp57577_TGAC_v2_gene4038, Tp57577_TGAC_v2_gene13648, Tp57577_TGAC_v2_gene17807, Tp57577_TGAC_v2_gene24187, Tp57577_TGAC_v2_gene26256, Tp57577_TGAC_v2_gene36203, Tp57577_TGAC_v2_gene23828, Tp57577_TGAC_v2_gene20570, Tp57577_TGAC_v2_gene164,
Tp57577_TGAC_v2_gene22583, Tp57577_TGAC_v2_gene6090, Tp57577_TGAC_v2_gene19481, Tp57577_TGAC_v2_gene5282, Tp57577_TGAC_v2_gene9497, Tp57577_TGAC_v2_gene28551, Tp57577_TGAC_v2_gene29745, Tp57577_TGAC_v2_gene39721, Tp57577_TGAC_v2_gene8197, Tp57577_TGAC_v2_gene35228, Tp57577_TGAC_v2_gene14223, Tp57577_TGAC_v2_gene7890, Tp57577_TGAC_v2_gene29088, Tp57577_TGAC_v2_gene28290, Tp57577_TGAC_v2_gene33980, Tp57577_TGAC_v2_gene2474, Tp57577_TGAC_v2_gene14910, Tp57577_TGAC_v2_gene19752, Tp57577_TGAC_v2_gene32436, Tp57577_TGAC_v2_gene8835, Tp57577_TGAC_v2_gene1509, Tp57577_TGAC_v2_gene25735, Tp57577_TGAC_v2_gene6648, Tp57577_TGAC_v2_gene33814, Tp57577_TGAC_v2_gene37537,
Tp57577_TGAC_v2_gene40216, Tp57577_TGAC_v2_gene34326, Tp57577_TGAC_v2_gene35332, Tp57577_TGAC_v2_gene27697, Tp57577_TGAC_v2_gene6110, Tp57577_TGAC_v2_gene11034, Tp57577_TGAC_v2_gene12765, Tp57577_TGAC_v2_gene16237, Tp57577_TGAC_v2_gene20272, Tp57577_TGAC_v2_gene5366, Tp57577_TGAC_v2_gene31218, Tp57577_TGAC_v2_gene38476, Tp57577_TGAC_v2_gene35995, Tp57577_TGAC_v2_gene7746, Tp57577_TGAC_v2_gene29681, Tp57577_TGAC_v2_gene3564, Tp57577_TGAC_v2_gene6942, Tp57577_TGAC_v2_gene22834, Tp57577_TGAC_v2_gene1318, Tp57577_TGAC_v2_gene17796, Tp57577_TGAC_v2_gene2290, Tp57577_TGAC_v2_gene21457, Tp57577_TGAC_v2_gene13256, Tp57577_TGAC_v2_gene34008, Tp57577_TGAC_v2_gene26855,
Tp57577_TGAC_v2_gene22763, Tp57577_TGAC_v2_gene36950, Tp57577_TGAC_v2_gene38905, Tp57577_TGAC_v2_gene22412, Tp57577_TGAC_v2_gene16877, Tp57577_TGAC_v2_gene10187, Tp57577_TGAC_v2_gene9733, Tp57577_TGAC_v2_gene38334, Tp57577_TGAC_v2_gene13674, Tp57577_TGAC_v2_gene30657, Tp57577_TGAC_v2_gene9910, Tp57577_TGAC_v2_gene30911, Tp57577_TGAC_v2_gene19554, Tp57577_TGAC_v2_gene4442, Tp57577_TGAC_v2_gene11796, Tp57577_TGAC_v2_gene40862, Tp57577_TGAC_v2_gene16636, Tp57577_TGAC_v2_gene5821, Tp57577_TGAC_v2_gene14596, Tp57577_TGAC_v2_gene5188, Tp57577_TGAC_v2_gene18739, Tp57577_TGAC_v2_gene36806, Tp57577_TGAC_v2_gene29801, Tp57577_TGAC_v2_gene36126, Tp57577_TGAC_v2_gene2499,
Tp57577_TGAC_v2_gene17084, Tp57577_TGAC_v2_gene27314, Tp57577_TGAC_v2_gene4448, Tp57577_TGAC_v2_gene23453, Tp57577_TGAC_v2_gene12843, Tp57577_TGAC_v2_gene7325, Tp57577_TGAC_v2_gene33472, Tp57577_TGAC_v2_gene26631, Tp57577_TGAC_v2_gene21748, Tp57577_TGAC_v2_gene6465, Tp57577_TGAC_v2_gene18220, Tp57577_TGAC_v2_gene22472, Tp57577_TGAC_v2_gene13233, Tp57577_TGAC_v2_gene20667, Tp57577_TGAC_v2_gene20921, Tp57577_TGAC_v2_gene1696, Tp57577_TGAC_v2_gene30998, Tp57577_TGAC_v2_gene12947, Tp57577_TGAC_v2_gene31004, Tp57577_TGAC_v2_gene3159, Tp57577_TGAC_v2_gene365, Tp57577_TGAC_v2_gene38747, Tp57577_TGAC_v2_gene11009, Tp57577_TGAC_v2_gene8103, Tp57577_TGAC_v2_gene22669,
Tp57577_TGAC_v2_gene14977, Tp57577_TGAC_v2_gene5450, Tp57577_TGAC_v2_gene4248, Tp57577_TGAC_v2_gene8894, Tp57577_TGAC_v2_gene2268, Tp57577_TGAC_v2_gene34335, Tp57577_TGAC_v2_gene2020, Tp57577_TGAC_v2_gene2761, Tp57577_TGAC_v2_gene19036, Tp57577_TGAC_v2_gene16928, Tp57577_TGAC_v2_gene17283, Tp57577_TGAC_v2_gene38572, Tp57577_TGAC_v2_gene2295, Tp57577_TGAC_v2_gene5947, Tp57577_TGAC_v2_gene3281, Tp57577_TGAC_v2_gene39743, Tp57577_TGAC_v2_gene35845, Tp57577_TGAC_v2_gene31465, Tp57577_TGAC_v2_gene13817, Tp57577_TGAC_v2_gene20145, Tp57577_TGAC_v2_gene7715, Tp57577_TGAC_v2_gene33792, Tp57577_TGAC_v2_gene6641, Tp57577_TGAC_v2_gene12416, Tp57577_TGAC_v2_gene37613,
Tp57577_TGAC_v2_gene15140, Tp57577_TGAC_v2_gene11893, Tp57577_TGAC_v2_gene139, Tp57577_TGAC_v2_gene4427, Tp57577_TGAC_v2_gene4447, Tp57577_TGAC_v2_gene2975, Tp57577_TGAC_v2_gene8515, Tp57577_TGAC_v2_gene32309, Tp57577_TGAC_v2_gene32611, Tp57577_TGAC_v2_gene2857, Tp57577_TGAC_v2_gene18524, Tp57577_TGAC_v2_gene38602, Tp57577_TGAC_v2_gene35173, Tp57577_TGAC_v2_gene9067, Tp57577_TGAC_v2_gene35726, Tp57577_TGAC_v2_gene34336, Tp57577_TGAC_v2_gene5011, Tp57577_TGAC_v2_gene26132, Tp57577_TGAC_v2_gene23629, Tp57577_TGAC_v2_gene31236, Tp57577_TGAC_v2_gene39663, Tp57577_TGAC_v2_gene18587, Tp57577_TGAC_v2_gene23613, Tp57577_TGAC_v2_gene36811, Tp57577_TGAC_v2_gene2780,
Tp57577_TGAC_v2_gene34880, Tp57577_TGAC_v2_gene10886, Tp57577_TGAC_v2_gene40575, Tp57577_TGAC_v2_gene39431, Tp57577_TGAC_v2_gene39299, Tp57577_TGAC_v2_gene35359, Tp57577_TGAC_v2_gene30877, Tp57577_TGAC_v2_gene5384, Tp57577_TGAC_v2_gene13631, Tp57577_TGAC_v2_gene38582, Tp57577_TGAC_v2_gene38023, Tp57577_TGAC_v2_gene16936, Tp57577_TGAC_v2_gene12390, Tp57577_TGAC_v2_gene5783, Tp57577_TGAC_v2_gene19652, Tp57577_TGAC_v2_gene3720, Tp57577_TGAC_v2_gene40184, Tp57577_TGAC_v2_gene32156, Tp57577_TGAC_v2_gene2023, Tp57577_TGAC_v2_gene17284, Tp57577_TGAC_v2_gene37240, Tp57577_TGAC_v2_gene8954, Tp57577_TGAC_v2_gene34220, Tp57577_TGAC_v2_gene28665, Tp57577_TGAC_v2_gene3612,
Tp57577_TGAC_v2_gene24649, Tp57577_TGAC_v2_gene15171, Tp57577_TGAC_v2_gene19169, Tp57577_TGAC_v2_gene19890, Tp57577_TGAC_v2_gene25258, Tp57577_TGAC_v2_gene31931, Tp57577_TGAC_v2_gene20835, Tp57577_TGAC_v2_gene1676, Tp57577_TGAC_v2_gene40481, Tp57577_TGAC_v2_gene32394, Tp57577_TGAC_v2_gene31843, Tp57577_TGAC_v2_gene13824, Tp57577_TGAC_v2_gene39960, Tp57577_TGAC_v2_gene22441, Tp57577_TGAC_v2_gene3609, Tp57577_TGAC_v2_gene39202, Tp57577_TGAC_v2_gene35090, Tp57577_TGAC_v2_gene9950, Tp57577_TGAC_v2_gene4203, Tp57577_TGAC_v2_gene12251, Tp57577_TGAC_v2_gene17956, Tp57577_TGAC_v2_gene21160, Tp57577_TGAC_v2_gene39305, Tp57577_TGAC_v2_gene14470, Tp57577_TGAC_v2_gene34602,
Tp57577_TGAC_v2_gene13022, Tp57577_TGAC_v2_gene32052, Tp57577_TGAC_v2_gene34762, Tp57577_TGAC_v2_gene32324, Tp57577_TGAC_v2_gene15397, Tp57577_TGAC_v2_gene12420, Tp57577_TGAC_v2_gene19931, Tp57577_TGAC_v2_gene23184, Tp57577_TGAC_v2_gene24435, Tp57577_TGAC_v2_gene39962, Tp57577_TGAC_v2_gene40769, Tp57577_TGAC_v2_gene31202, Tp57577_TGAC_v2_gene9597, Tp57577_TGAC_v2_gene3546, Tp57577_TGAC_v2_gene38046, Tp57577_TGAC_v2_gene362, Tp57577_TGAC_v2_gene12311, Tp57577_TGAC_v2_gene5305, Tp57577_TGAC_v2_gene27141, Tp57577_TGAC_v2_gene20809, Tp57577_TGAC_v2_gene1989, Tp57577_TGAC_v2_gene22424, Tp57577_TGAC_v2_gene2542, Tp57577_TGAC_v2_gene27960, Tp57577_TGAC_v2_gene33965,
Tp57577_TGAC_v2_gene33869, Tp57577_TGAC_v2_gene59, Tp57577_TGAC_v2_gene32854, Tp57577_TGAC_v2_gene10042, Tp57577_TGAC_v2_gene34635, Tp57577_TGAC_v2_gene35906, Tp57577_TGAC_v2_gene39410, Tp57577_TGAC_v2_gene9329, Tp57577_TGAC_v2_gene14124, Tp57577_TGAC_v2_gene28236, Tp57577_TGAC_v2_gene12444, Tp57577_TGAC_v2_gene13641, Tp57577_TGAC_v2_gene12950, Tp57577_TGAC_v2_gene13203, Tp57577_TGAC_v2_gene15354, Tp57577_TGAC_v2_gene30533, Tp57577_TGAC_v2_gene3252, Tp57577_TGAC_v2_gene16712, Tp57577_TGAC_v2_gene9637, Tp57577_TGAC_v2_gene22188, Tp57577_TGAC_v2_gene3344, Tp57577_TGAC_v2_gene15546, Tp57577_TGAC_v2_gene25863, Tp57577_TGAC_v2_gene33589, Tp57577_TGAC_v2_gene22252,
Tp57577_TGAC_v2_gene40825, Tp57577_TGAC_v2_gene1114, Tp57577_TGAC_v2_gene30683, Tp57577_TGAC_v2_gene2087, Tp57577_TGAC_v2_gene23369, Tp57577_TGAC_v2_gene17731, Tp57577_TGAC_v2_gene9204, Tp57577_TGAC_v2_gene13454, Tp57577_TGAC_v2_gene35131, Tp57577_TGAC_v2_gene31220, Tp57577_TGAC_v2_gene8895, Tp57577_TGAC_v2_gene16266, Tp57577_TGAC_v2_gene25617, Tp57577_TGAC_v2_gene27144, Tp57577_TGAC_v2_gene389, Tp57577_TGAC_v2_gene2501, Tp57577_TGAC_v2_gene3107, Tp57577_TGAC_v2_gene32522, Tp57577_TGAC_v2_gene10230, Tp57577_TGAC_v2_gene8528, Tp57577_TGAC_v2_gene4417, Tp57577_TGAC_v2_gene23755, Tp57577_TGAC_v2_gene37937, Tp57577_TGAC_v2_gene15872, Tp57577_TGAC_v2_gene542,
Tp57577_TGAC_v2_gene26605, Tp57577_TGAC_v2_gene28909, Tp57577_TGAC_v2_gene14540, Tp57577_TGAC_v2_gene23877, Tp57577_TGAC_v2_gene34823, Tp57577_TGAC_v2_gene11912, Tp57577_TGAC_v2_gene16211, Tp57577_TGAC_v2_gene28666, Tp57577_TGAC_v2_gene1246, Tp57577_TGAC_v2_gene10683, Tp57577_TGAC_v2_gene10039, Tp57577_TGAC_v2_gene11629, Tp57577_TGAC_v2_gene32477, Tp57577_TGAC_v2_gene12961, Tp57577_TGAC_v2_gene980, Tp57577_TGAC_v2_gene17671, Tp57577_TGAC_v2_gene21664, Tp57577_TGAC_v2_gene33603, Tp57577_TGAC_v2_gene13861, Tp57577_TGAC_v2_gene34946, Tp57577_TGAC_v2_gene23341, Tp57577_TGAC_v2_gene5753, Tp57577_TGAC_v2_gene29082, Tp57577_TGAC_v2_gene4545, Tp57577_TGAC_v2_gene33534,
Tp57577_TGAC_v2_gene39499, Tp57577_TGAC_v2_gene19833, Tp57577_TGAC_v2_gene4848, Tp57577_TGAC_v2_gene37357, Tp57577_TGAC_v2_gene34225, Tp57577_TGAC_v2_gene18413, Tp57577_TGAC_v2_gene18942, Tp57577_TGAC_v2_gene21441, Tp57577_TGAC_v2_gene26494, Tp57577_TGAC_v2_gene26089, Tp57577_TGAC_v2_gene6930, Tp57577_TGAC_v2_gene36434, Tp57577_TGAC_v2_gene22289, Tp57577_TGAC_v2_gene34725, Tp57577_TGAC_v2_gene32853, Tp57577_TGAC_v2_gene3096, Tp57577_TGAC_v2_gene3249, Tp57577_TGAC_v2_gene25962, Tp57577_TGAC_v2_gene35435, Tp57577_TGAC_v2_gene2662, Tp57577_TGAC_v2_gene32795, Tp57577_TGAC_v2_gene21131, Tp57577_TGAC_v2_gene7183, Tp57577_TGAC_v2_gene20553, Tp57577_TGAC_v2_gene36089,
Tp57577_TGAC_v2_gene39650, Tp57577_TGAC_v2_gene3726, Tp57577_TGAC_v2_gene38014, Tp57577_TGAC_v2_gene20757, Tp57577_TGAC_v2_gene6245, Tp57577_TGAC_v2_gene30158, Tp57577_TGAC_v2_gene14131, Tp57577_TGAC_v2_gene8089, Tp57577_TGAC_v2_gene18969, Tp57577_TGAC_v2_gene7857, Tp57577_TGAC_v2_gene36428, Tp57577_TGAC_v2_gene9518, Tp57577_TGAC_v2_gene36536, Tp57577_TGAC_v2_gene1813, Tp57577_TGAC_v2_gene1075, Tp57577_TGAC_v2_gene974, Tp57577_TGAC_v2_gene20744, Tp57577_TGAC_v2_gene16745, Tp57577_TGAC_v2_gene19522, Tp57577_TGAC_v2_gene5925, Tp57577_TGAC_v2_gene38029, Tp57577_TGAC_v2_gene37020, Tp57577_TGAC_v2_gene14099, Tp57577_TGAC_v2_gene1322, Tp57577_TGAC_v2_gene6354,
Tp57577_TGAC_v2_gene29169, Tp57577_TGAC_v2_gene40090, Tp57577_TGAC_v2_gene2055, Tp57577_TGAC_v2_gene5019, Tp57577_TGAC_v2_gene19085, Tp57577_TGAC_v2_gene6390, Tp57577_TGAC_v2_gene9806, Tp57577_TGAC_v2_gene31958, Tp57577_TGAC_v2_gene8503, Tp57577_TGAC_v2_gene359, Tp57577_TGAC_v2_gene25623, Tp57577_TGAC_v2_gene38534, Tp57577_TGAC_v2_gene39936, Tp57577_TGAC_v2_gene15662, Tp57577_TGAC_v2_gene39234, Tp57577_TGAC_v2_gene27293, Tp57577_TGAC_v2_gene24737, Tp57577_TGAC_v2_gene40713, Tp57577_TGAC_v2_gene5828, Tp57577_TGAC_v2_gene25419, Tp57577_TGAC_v2_gene18017, Tp57577_TGAC_v2_gene29220, Tp57577_TGAC_v2_gene7847, Tp57577_TGAC_v2_gene3445, Tp57577_TGAC_v2_gene22520,
Tp57577_TGAC_v2_gene15398, Tp57577_TGAC_v2_gene4453, Tp57577_TGAC_v2_gene40258, Tp57577_TGAC_v2_gene14391, Tp57577_TGAC_v2_gene618, Tp57577_TGAC_v2_gene15847, Tp57577_TGAC_v2_gene18744, Tp57577_TGAC_v2_gene30544, Tp57577_TGAC_v2_gene33134, Tp57577_TGAC_v2_gene20153, Tp57577_TGAC_v2_gene33927, Tp57577_TGAC_v2_gene33386, Tp57577_TGAC_v2_gene3118, Tp57577_TGAC_v2_gene14374, Tp57577_TGAC_v2_gene9422, Tp57577_TGAC_v2_gene6677, Tp57577_TGAC_v2_gene16021, Tp57577_TGAC_v2_gene38084, Tp57577_TGAC_v2_gene25314, Tp57577_TGAC_v2_gene21422, Tp57577_TGAC_v2_gene21707, Tp57577_TGAC_v2_gene35530, Tp57577_TGAC_v2_gene11196, Tp57577_TGAC_v2_gene39120, Tp57577_TGAC_v2_gene34138,
Tp57577_TGAC_v2_gene33007, Tp57577_TGAC_v2_gene30384, Tp57577_TGAC_v2_gene9737, Tp57577_TGAC_v2_gene32352, Tp57577_TGAC_v2_gene787, Tp57577_TGAC_v2_gene11814, Tp57577_TGAC_v2_gene33629, Tp57577_TGAC_v2_gene20763, Tp57577_TGAC_v2_gene8598, Tp57577_TGAC_v2_gene935, Tp57577_TGAC_v2_gene554, Tp57577_TGAC_v2_gene19106, Tp57577_TGAC_v2_gene28220, Tp57577_TGAC_v2_gene26549, Tp57577_TGAC_v2_gene10347, Tp57577_TGAC_v2_gene32625, Tp57577_TGAC_v2_gene9407, Tp57577_TGAC_v2_gene4523, Tp57577_TGAC_v2_gene29810, Tp57577_TGAC_v2_gene38109, Tp57577_TGAC_v2_gene29296, Tp57577_TGAC_v2_gene1577, Tp57577_TGAC_v2_gene4179, Tp57577_TGAC_v2_gene25923, Tp57577_TGAC_v2_gene4228,
Tp57577_TGAC_v2_gene13288, Tp57577_TGAC_v2_gene5223, Tp57577_TGAC_v2_gene16479, Tp57577_TGAC_v2_gene14375, Tp57577_TGAC_v2_gene34483, Tp57577_TGAC_v2_gene18212, Tp57577_TGAC_v2_gene39186, Tp57577_TGAC_v2_gene24250, Tp57577_TGAC_v2_gene1941, Tp57577_TGAC_v2_gene21726, Tp57577_TGAC_v2_gene34812, Tp57577_TGAC_v2_gene4615, Tp57577_TGAC_v2_gene7898, Tp57577_TGAC_v2_gene37466, Tp57577_TGAC_v2_gene39117, Tp57577_TGAC_v2_gene30116, Tp57577_TGAC_v2_gene14054, Tp57577_TGAC_v2_gene23308, Tp57577_TGAC_v2_gene3660, Tp57577_TGAC_v2_gene25663, Tp57577_TGAC_v2_gene10830, Tp57577_TGAC_v2_gene13664, Tp57577_TGAC_v2_gene1347, Tp57577_TGAC_v2_gene3061, Tp57577_TGAC_v2_gene26308,
Tp57577_TGAC_v2_gene35083, Tp57577_TGAC_v2_gene25788, Tp57577_TGAC_v2_gene18816, Tp57577_TGAC_v2_gene15529, Tp57577_TGAC_v2_gene31106, Tp57577_TGAC_v2_gene34137, Tp57577_TGAC_v2_gene14376, Tp57577_TGAC_v2_gene336, Tp57577_TGAC_v2_gene35168, Tp57577_TGAC_v2_gene436, Tp57577_TGAC_v2_gene38520, Tp57577_TGAC_v2_gene9122, Tp57577_TGAC_v2_gene32721, Tp57577_TGAC_v2_gene1458, Tp57577_TGAC_v2_gene6178, Tp57577_TGAC_v2_gene17536, Tp57577_TGAC_v2_gene6061, Tp57577_TGAC_v2_gene16303, Tp57577_TGAC_v2_gene11945, Tp57577_TGAC_v2_gene12572, Tp57577_TGAC_v2_gene24960, Tp57577_TGAC_v2_gene22550, Tp57577_TGAC_v2_gene21759, Tp57577_TGAC_v2_gene36995, Tp57577_TGAC_v2_gene14732,
Tp57577_TGAC_v2_gene27162, Tp57577_TGAC_v2_gene40572, Tp57577_TGAC_v2_gene26101, Tp57577_TGAC_v2_gene2188, Tp57577_TGAC_v2_gene13907, Tp57577_TGAC_v2_gene34122, Tp57577_TGAC_v2_gene39662, Tp57577_TGAC_v2_gene17021, Tp57577_TGAC_v2_gene12519, Tp57577_TGAC_v2_gene35267, Tp57577_TGAC_v2_gene28878, Tp57577_TGAC_v2_gene7549, Tp57577_TGAC_v2_gene26042, Tp57577_TGAC_v2_gene23905, Tp57577_TGAC_v2_gene21510, Tp57577_TGAC_v2_gene38707, Tp57577_TGAC_v2_gene25631, Tp57577_TGAC_v2_gene9870, Tp57577_TGAC_v2_gene25390, Tp57577_TGAC_v2_gene6383, Tp57577_TGAC_v2_gene35910, Tp57577_TGAC_v2_gene277, Tp57577_TGAC_v2_gene21575, Tp57577_TGAC_v2_gene1391, Tp57577_TGAC_v2_gene12140,
Tp57577_TGAC_v2_gene35337, Tp57577_TGAC_v2_gene17108, Tp57577_TGAC_v2_gene24022, Tp57577_TGAC_v2_gene34580, Tp57577_TGAC_v2_gene8641, Tp57577_TGAC_v2_gene14905, Tp57577_TGAC_v2_gene5772, Tp57577_TGAC_v2_gene16431, Tp57577_TGAC_v2_gene5882, Tp57577_TGAC_v2_gene19953, Tp57577_TGAC_v2_gene22612, Tp57577_TGAC_v2_gene31157, Tp57577_TGAC_v2_gene20124, Tp57577_TGAC_v2_gene604, Tp57577_TGAC_v2_gene2436, Tp57577_TGAC_v2_gene12626, Tp57577_TGAC_v2_gene24364, Tp57577_TGAC_v2_gene34746, Tp57577_TGAC_v2_gene13436, Tp57577_TGAC_v2_gene2913, Tp57577_TGAC_v2_gene29292, Tp57577_TGAC_v2_gene33231, Tp57577_TGAC_v2_gene13607, Tp57577_TGAC_v2_gene1594, Tp57577_TGAC_v2_gene3180,
Tp57577_TGAC_v2_gene32287, Tp57577_TGAC_v2_gene29653, Tp57577_TGAC_v2_gene5987, Tp57577_TGAC_v2_gene19033, Tp57577_TGAC_v2_gene18024, Tp57577_TGAC_v2_gene9173, Tp57577_TGAC_v2_gene33597, Tp57577_TGAC_v2_gene34301, Tp57577_TGAC_v2_gene24174, Tp57577_TGAC_v2_gene934, Tp57577_TGAC_v2_gene6002, Tp57577_TGAC_v2_gene27140, Tp57577_TGAC_v2_gene18326, Tp57577_TGAC_v2_gene11924, Tp57577_TGAC_v2_gene32062, Tp57577_TGAC_v2_gene5941, Tp57577_TGAC_v2_gene9406, Tp57577_TGAC_v2_gene14558, Tp57577_TGAC_v2_gene37695, Tp57577_TGAC_v2_gene30067, Tp57577_TGAC_v2_gene19255, Tp57577_TGAC_v2_gene3350, Tp57577_TGAC_v2_gene5760, Tp57577_TGAC_v2_gene7671, Tp57577_TGAC_v2_gene39893,
Tp57577_TGAC_v2_gene25627, Tp57577_TGAC_v2_gene35578, Tp57577_TGAC_v2_gene35731, Tp57577_TGAC_v2_gene38230, Tp57577_TGAC_v2_gene22751, Tp57577_TGAC_v2_gene25169, Tp57577_TGAC_v2_gene27531, Tp57577_TGAC_v2_gene3480, Tp57577_TGAC_v2_gene33129, Tp57577_TGAC_v2_gene3547, Tp57577_TGAC_v2_gene21828, Tp57577_TGAC_v2_gene23413, Tp57577_TGAC_v2_gene1001, Tp57577_TGAC_v2_gene33936, Tp57577_TGAC_v2_gene4488, Tp57577_TGAC_v2_gene910, Tp57577_TGAC_v2_gene130, Tp57577_TGAC_v2_gene13576, Tp57577_TGAC_v2_gene3169, Tp57577_TGAC_v2_gene31258, Tp57577_TGAC_v2_gene15217, Tp57577_TGAC_v2_gene25509, Tp57577_TGAC_v2_gene28223, Tp57577_TGAC_v2_gene33876, Tp57577_TGAC_v2_gene10276,
Tp57577_TGAC_v2_gene23713, Tp57577_TGAC_v2_gene16595, Tp57577_TGAC_v2_gene25018, Tp57577_TGAC_v2_gene30557, Tp57577_TGAC_v2_gene16984, Tp57577_TGAC_v2_gene17295, Tp57577_TGAC_v2_gene14611, Tp57577_TGAC_v2_gene38304, Tp57577_TGAC_v2_gene36847, Tp57577_TGAC_v2_gene37066, Tp57577_TGAC_v2_gene19960, Tp57577_TGAC_v2_gene34131, Tp57577_TGAC_v2_gene21080, Tp57577_TGAC_v2_gene20929, Tp57577_TGAC_v2_gene23385, Tp57577_TGAC_v2_gene28687, Tp57577_TGAC_v2_gene20556, Tp57577_TGAC_v2_gene12324, Tp57577_TGAC_v2_gene4879, Tp57577_TGAC_v2_gene35333, Tp57577_TGAC_v2_gene36870, Tp57577_TGAC_v2_gene338, Tp57577_TGAC_v2_gene2955, Tp57577_TGAC_v2_gene24916, Tp57577_TGAC_v2_gene35303,
Tp57577_TGAC_v2_gene11869

Regulon: Tp57577_TGAC_v2_gene13081 targets
